Organism: Staphylococcus aureus. Proteins placed by automatic annotation (unreviewed entries).

Sub-pathway: D-glyceraldehyde 3-phosphate and glycerone phosphate from D-tagatose 6-phosphate
Step 1 of 2: tagatose-6-phosphate kinase (EC 2.7.1.144). Genes: fruB (DQU50_07420, Q9KWK1)
  D-tagatofuranose 6-phosphate + ATP = D-tagatofuranose 1,6-bisphosphate + ADP + H(+) [RHEA:12420]

Pathway: D-tagatose 6-phosphate degradation (carbohydrate metabolism) in Staphylococcus aureus.
